Lipid IV(A) biosynthesis in Azoarcus olearius

Class: Glycolipid biosynthesis. Proteins placed by automatic annotation (unreviewed entries).

Sub-pathway: lipid IV(A) from (3R)-3-hydroxytetradecanoyl-[acyl-carrier-protein] and UDP-N-acetyl-alpha-D-glucosamine
Step 1 of 6: acyl-[acyl-carrier-protein]--UDP-N-acetylglucosamine O-acyltransferase (EC 2.3.1.129). Genes: lpxA (azo1897, A1K6Q9)
  a (3R)-hydroxyacyl-[ACP] + UDP-N-acetyl-alpha-D-glucosamine = a UDP-3-O-[(3R)-3-hydroxyacyl]-N-acetyl-alpha-D-glucosamine + holo-[ACP] [RHEA:67812]
Step 4 of 6: UDP-2,3-diacylglucosamine diphosphatase (EC 3.6.1.54). Genes: lpxH (azo1055, A1K4B7)
  UDP-2-N,3-O-bis[(3R)-3-hydroxytetradecanoyl]-alpha-D-glucosamine + H2O = 2-N,3-O-bis[(3R)-3-hydroxytetradecanoyl]-alpha-D-glucosaminyl 1-phosphate + UMP + 2 H(+) [RHEA:25213]
